pentose phosphate pathway

Organism: Phaseolus vulgaris
Source: CommonbeanCyc enzyme list, placed on PMN pathways by enzyme name (computationally predicted pathway/genome database)

Identifier: PENTOSE-P-PWY
Synonyms: pentose shunt; hexose monophosphate shunt; phosphogluconate pathway; superpathway of oxidative and non-oxidative branches of pentose phosphate pathway
Pathway class: Pentose Phosphate Pathways
Sub-pathways: pentose phosphate pathway (non-oxidative branch); pentose phosphate pathway (oxidative branch) I
Evidence in the reference record: computational

Summary (from the reference record of this pathway):
General Information: The pentose phosphate pathway is an alternative way of oxidizing glucose. This oxidation is coupled with NADPH synthesis. The pathway has two primary reaction sequences: the pentose phosphate pathway (oxidative branch) I and the pentose phosphate pathway (non-oxidative branch). In the former, β-D-glucose 6-phosphate is oxidized to D-ribulose 5-phosphate; this step is the source of reducing equivalents for biosynthesis reactions in the shape of NADPH. The subsequent non-oxidative portion represents a series of transaldolase and transketolase reactions, in which D-ribulose 5-phosphate is converted into β-D-fructofuranose 6-phosphate and D-glyceraldehyde 3-phosphate. As a result this pathway is a source of reducing power and is also important for the conversion of hexoses to pentoses. This pathway is usually understood to be cytosolic. However, it was shown in spinach that the complete set of pentose phosphate pathway enzymes could be found in the chloroplasts of leaf cells, whereas only enzymes covering the first two steps of the pathway could be found in the cytosol [PMID 12228497].

Reactions in order:
[pentose phosphate pathway (oxidative branch) I]
1. D-glucopyranose 6-phosphate + NADP+ => 6-phospho D-glucono-1,5-lactone + NADPH + H+ (EC 1.1.1.49; GLU6PDEHYDROG-RXN)
   enzyme: NADP+-dependent glucose-6-phosphate dehydrogenase, encoded by Phvul.008G148700, Phvul.001G223300, Phvul.008G016900, Phvul.010G143200, Phvul.004G057000
2. 6-phospho D-glucono-1,5-lactone + H2O => H+ + D-gluconate 6-phosphate (EC 3.1.1.31; 6PGLUCONOLACT-RXN)
   enzyme: 6-phosphogluconolactonase, encoded by Phvul.003G040800, Phvul.009G049100, Phvul.009G049300, Phvul.009G049200
3. D-gluconate 6-phosphate + NADP+ => D-ribulose 5-phosphate + CO2 + NADPH (EC 1.1.1.44; RXN-9952)
   enzyme: 6-phosphogluconate dehydrogenase, decarboxylating, encoded by Phvul.002G295300, Phvul.002G295104, Phvul.008G023700, Phvul.004G046100
[pentose phosphate pathway (non-oxidative branch)]
4. D-ribulose 5-phosphate <=> D-xylulose 5-phosphate (EC 5.1.3.1; RIBULP3EPIM-RXN)
   enzyme: ribulose-phosphate 3-epimerase, encoded by Phvul.001G095400, Phvul.003G188800
5. D-ribulose 5-phosphate <=> D-ribose 5-phosphate (EC 5.3.1.6; RIB5PISOM-RXN)
   enzyme: ribose-5-phosphate isomerase, encoded by Phvul.006G099800, Phvul.006G122300, Phvul.006G100600, Phvul.007G036500, Phvul.002G234600
6. D-ribose 5-phosphate + D-xylulose 5-phosphate <=> D-sedoheptulose 7-phosphate + D-glyceraldehyde 3-phosphate (EC 2.2.1.1; 1TRANSKETO-RXN)
   enzyme: transketolase, encoded by Phvul.003G037400, Phvul.007G006600
   follows step 4
7. D-sedoheptulose 7-phosphate + D-glyceraldehyde 3-phosphate <=> β-D-fructofuranose 6-phosphate + D-erythrose 4-phosphate (EC 2.2.1.2; TRANSALDOL-RXN)
   enzyme: transaldolase, encoded by Phvul.002G281000, Phvul.008G003600, Phvul.003G218000, Phvul.007G006600
8. D-erythrose 4-phosphate + D-xylulose 5-phosphate <=> β-D-fructofuranose 6-phosphate + D-glyceraldehyde 3-phosphate (EC 2.2.1.1; 2TRANSKETO-RXN)
   enzyme: transketolase, encoded by Phvul.003G037400, Phvul.007G006600

Genes (25): Phvul.008G148700, Phvul.001G223300, Phvul.008G016900, Phvul.010G143200, Phvul.004G057000, Phvul.003G040800, Phvul.009G049100, Phvul.009G049300, Phvul.009G049200, Phvul.002G295300, Phvul.002G295104, Phvul.008G023700, Phvul.004G046100, Phvul.001G095400, Phvul.003G188800, Phvul.006G099800, Phvul.006G122300, Phvul.006G100600, Phvul.007G036500, Phvul.002G234600, Phvul.003G037400, Phvul.007G006600, Phvul.002G281000, Phvul.008G003600, Phvul.003G218000
